Naphthalene degradation in Pseudomonas juntendi
Subsystem of 2666183.42 (emmamglass/ProbioticsAndWomensHealth), a genome-scale metabolic model of Pseudomonas juntendi. It holds 3 reactions and 11 genes.
The model file names no subsystems; reactions are grouped by the subsystem or pathway that their identifiers have in BiGG, VMH, KEGG or MetaCyc, so a group may be only a fragment of its pathway.
Identifiers like pfx:A7318_17605 are KEGG genes, often of other species, which seem to stand in for this genome's matching genes.

- (2-Naphthyl)methanol + NAD <-> 2-Naphthaldehyde + NADH + H+ in the cytosol. Alcohol:Nad+ Oxidoreductase (EC 1.1.1.1), encoded by pfx:A7318_17605 or reh:H16_B1699 or ppg:PputGB1_1170 or bic:LMTR13_15780 or acac:EYQ97_13520 or bul:BW21_1944 or ppt:PPS_3321 or ppun:PP4_31570 or bxe:Bxe_C1266 or rpe:RPE_2019.
- 1-Naphthalenemethanol + NAD <-> 1-Naphthaldehyde + NADH + H+ in the cytosol. 1-Hydroxymethylnaphthalene:Nad+ Oxidoreductase (EC 1.1.1.1), encoded by pfx:A7318_17605 or reh:H16_B1699 or ppg:PputGB1_1170 or bic:LMTR13_15780 or acac:EYQ97_13520 or bul:BW21_1944 or ppt:PPS_3321 or ppun:PP4_31570 or bxe:Bxe_C1266 or rpe:RPE_2019.
- trans-O-Hydroxybenzylidenepyruvate -> 2-Hydroxychromene-2-carboxylate in the cytosol. 2-hydroxy-2H-chromene-2-carboxylate-(3E)-4-(2-hydroxyphenyl)-2-oxobut-3-enoate isomerase (EC 5.3.99.-, 5.99.1.4), encoded by rpj:N234_23845.